Organism: Yoonia maricola. Proteins placed by automatic annotation (unreviewed entries).

Sub-pathway: dTMP from thymine
Step 1 of 2: thymidine phosphorylase (EC 2.4.2.4); pyrimidine-nucleoside phosphorylase (EC 2.4.2.2). Genes: deoA (BC777_2960, A0A2M8W220)
  thymidine + phosphate = 2-deoxy-alpha-D-ribose 1-phosphate + thymine [RHEA:16037]

Pathway: dTMP biosynthesis via salvage pathway (pyrimidine metabolism) in Yoonia maricola.
